Organism: Anisakis simplex. Proteins placed by automatic annotation (unreviewed entries).

Other members. Genes: ASIM_LOCUS12162 (A0A0M3JWM5)

Pathway: tetrahydrobiopterin biosynthesis (cofactor biosynthesis) in Anisakis simplex.
